Sulfate assimilation in Aspergillus pseudotamarii

Class: Sulfur metabolism. Proteins placed by automatic annotation (unreviewed entries).

Member: sulfate adenylyltransferase (EC 2.7.7.4); adenylyl-sulfate kinase (EC 2.7.1.25). Genes: MET3 (BDV38DRAFT_98787, A0A5N6SQM4)
  sulfate + ATP + H(+) = adenosine 5'-phosphosulfate + diphosphate [RHEA:18133]
  adenosine 5'-phosphosulfate + ATP = 3'-phosphoadenylyl sulfate + ADP + H(+) [RHEA:24152]
